glycolysis IV (plant cytosol) in Roseitalea porphyridii
Subsystem of Roseitalea-porphyridii (paromita98/RECONSTRUCTION-OF-GENOME-SCALE-METABOLIC-MODEL), a genome-scale metabolic model of Roseitalea porphyridii. It holds 34 reactions and 7 genes.

1. 2-phospho-D-glycerate hydro-lyase (phosphoenolpyruvate-forming) (rxn00459_c0), EC 4.2.1.11
   2-Phospho-D-glycerate <-> H2O + Phosphoenolpyruvate  (cytosol)
   Genes: NZ_CP036532_1_1805867_1807093

2. ATP:pyruvate 2-O-phosphotransferase (rxn00148_c0), EC 2.7.1.40
   H+ + ADP + Phosphoenolpyruvate -> Pyruvate + ATP  (cytosol)
   Genes: NZ_CP036532_1_2995256_2993856

3. GTP:pyruvate 2-O-phosphotransferase (rxn00304_c0), EC 2.7.1.40
   H+ + Phosphoenolpyruvate + GDP -> Pyruvate + GTP  (cytosol)
   Genes: NZ_CP036532_1_2995256_2993856

4. CTP:pyruvate 2-O-phosphotransferase (rxn00411_c0), EC 2.7.1.40
   H+ + Phosphoenolpyruvate + CDP -> Pyruvate + CTP  (cytosol)
   Genes: NZ_CP036532_1_2995256_2993856

5. CTP:D-fructose-6-phosphate 1-phosphotransferase (rxn00554_c0), EC 2.7.1.11
   CTP + D-fructose-6-phosphate -> H+ + CDP + D-fructose-1,6-bisphosphate  (cytosol)

6. D-fructose-1,6-bisphosphate D-glyceraldehyde-3-phosphate-lyase (glycerone-phosphate-forming) (rxn00786_c0), EC 4.1.2.13, 4.1.2.7
   D-fructose-1,6-bisphosphate <-> Glycerone-phosphate + Glyceraldehyde3-phosphate  (cytosol)
   Genes: NZ_CP036532_1_2950601_2949609

7. D-glyceraldehyde-3-phosphate aldose-ketose-isomerase (rxn00747_c0), EC 5.3.1.1
   Glyceraldehyde3-phosphate <-> Glycerone-phosphate  (cytosol)
   Genes: NZ_CP036532_1_1957552_1956806

8. Sedoheptulose 1,7-bisphosphate D-glyceraldehyde-3-phosphate-lyase (rxn01334_c0), EC 4.1.2.13, 4.1.2.7
   Sedoheptulose 1,7-bisphosphate <-> Glycerone-phosphate + D-Erythrose4-phosphate  (cytosol)
   Genes: NZ_CP036532_1_2950601_2949609

9. D-Fructose 1-phosphate D-glyceraldehyde-3-phosphate-lyase (rxn01870_c0), EC 4.1.2.13, 4.1.2.7
   D-fructose-1-phosphate <-> Glycerone-phosphate + D-Glyceraldehyde  (cytosol)
   Genes: NZ_CP036532_1_2950601_2949609

10. beta-D-fructose-1,6-bisphosphate D-glyceraldehyde-3-phosphate-lyase (glycerone-phosphate-forming) (rxn15116_c0), EC 4.1.2.13, 4.1.2.7
   1,6-di-O-phosphonato-beta-D-fructofuranose <-> Glycerone-phosphate + Glyceraldehyde3-phosphate  (cytosol)
   Genes: NZ_CP036532_1_2950601_2949609

11. D-Glyceraldehyde-3-phosphate:NAD+ oxidoreductase(phosphorylating) (rxn00781_c0), EC 1.2.1.12
   Phosphate + NAD + Glyceraldehyde3-phosphate <-> H+ + NADH + 1,3-Bisphospho-D-glycerate  (cytosol)
   Genes: NZ_CP036532_1_2954053_2953058

12. ATP:3-phospho-D-glycerate 1-phosphotransferase (rxn01100_c0), EC 2.7.2.3
   3-Phosphoglycerate + ATP <-> ADP + 1,3-Bisphospho-D-glycerate  (cytosol)
   Genes: NZ_CP036532_1_2951948_2950764

13. CTP:Sedoheptulose 7-phosphate 1-phosphotransferase (rxn01346_c0), EC 2.7.1.11
   CTP + Sedoheptulose7-phosphate -> H+ + CDP + Sedoheptulose 1,7-bisphosphate  (cytosol)

14. CTP:D-Tagatose 6-phosphate 1-phosphotransferase (rxn02315_c0), EC 2.7.1.11
   CTP + D-Tagatose 6-phosphate -> H+ + CDP + D-Tagatose 1,6-biphosphate  (cytosol)

15. CTP:D-fructose-6-phosphate 1-phosphotransferase (rxn15063_c0), EC 2.7.1.11
   CTP + 6-O-phosphonato-beta-D-fructofuranose -> H+ + CDP + 1,6-di-O-phosphonato-beta-D-fructofuranose  (cytosol)

16. UTP:pyruvate 2-O-phosphotransferase (rxn00460_c0), EC 2.7.1.40
   H+ + UDP + Phosphoenolpyruvate -> Pyruvate + UTP  (cytosol)
   Genes: NZ_CP036532_1_2995256_2993856

17. UTP:D-fructose-6-phosphate 1-phosphotransferase (rxn00556_c0), EC 2.7.1.11
   UTP + D-fructose-6-phosphate -> H+ + UDP + D-fructose-1,6-bisphosphate  (cytosol)

18. UTP:Sedoheptulose 7-phosphate 1-phosphotransferase (rxn01347_c0), EC 2.7.1.11
   UTP + Sedoheptulose7-phosphate -> H+ + UDP + Sedoheptulose 1,7-bisphosphate  (cytosol)

19. UTP:D-Tagatose 6-phosphate 1-phosphotransferase (rxn02316_c0), EC 2.7.1.11
   UTP + D-Tagatose 6-phosphate -> H+ + UDP + D-Tagatose 1,6-biphosphate  (cytosol)

20. UTP:D-fructose-6-phosphate 1-phosphotransferase (rxn15065_c0), EC 2.7.1.11
   UTP + 6-O-phosphonato-beta-D-fructofuranose -> H+ + UDP + 1,6-di-O-phosphonato-beta-D-fructofuranose  (cytosol)

21. ITP:pyruvate 2-O-phosphotransferase (rxn00517_c0), EC 2.7.1.40
   H+ + Phosphoenolpyruvate + IDP -> Pyruvate + ITP  (cytosol)
   Genes: NZ_CP036532_1_2995256_2993856

22. ITP:D-fructose-6-phosphate 1-phosphotransferase (rxn00557_c0), EC 2.7.1.11
   ITP + D-fructose-6-phosphate -> H+ + IDP + D-fructose-1,6-bisphosphate  (cytosol)

23. ITP:Sedoheptulose 7-phosphate 1-phosphotransferase (rxn01348_c0), EC 2.7.1.11
   ITP + Sedoheptulose7-phosphate -> H+ + IDP + Sedoheptulose 1,7-bisphosphate  (cytosol)

24. ITP:D-Tagatose 6-phosphate 1-phosphotransferase (rxn02317_c0), EC 2.7.1.11
   ITP + D-Tagatose 6-phosphate -> H+ + IDP + D-Tagatose 1,6-biphosphate  (cytosol)

25. ITP:D-fructose-6-phosphate 1-phosphotransferase (rxn15066_c0), EC 2.7.1.11
   ITP + 6-O-phosphonato-beta-D-fructofuranose -> H+ + IDP + 1,6-di-O-phosphonato-beta-D-fructofuranose  (cytosol)

26. dATP:pyruvate 2-O-phosphotransferase (rxn00840_c0), EC 2.7.1.40
   H+ + Phosphoenolpyruvate + dADP -> Pyruvate + dATP  (cytosol)
   Genes: NZ_CP036532_1_2995256_2993856

27. dGTP:pyruvate 2-O-phosphotransferase (rxn01354_c0), EC 2.7.1.40
   H+ + Phosphoenolpyruvate + dGDP -> Pyruvate + dGTP  (cytosol)
   Genes: NZ_CP036532_1_2995256_2993856

28. NTP:pyruvate O2-phosphotransferase (rxn01667_c0), EC 2.7.1.40
   H+ + Phosphoenolpyruvate + NDP -> Pyruvate + NTP  (cytosol)
   Genes: NZ_CP036532_1_2995256_2993856

29. ATP:D-fructose-6-phosphate 1-phosphotransferase (rxn00545_c0), EC 2.7.1.11
   ATP + D-fructose-6-phosphate -> H+ + ADP + D-fructose-1,6-bisphosphate  (cytosol)

30. 2-Phospho-D-glycerate 2,3-phosphomutase (rxn01106_c0), EC 5.4.2.11, 3.1.3.13
   2-Phospho-D-glycerate <-> 3-Phosphoglycerate  (cytosol)
   Genes: NZ_CP036532_1_265936_265319

31. ATP:Sedoheptulose 7-phosphate 1-phosphotransferase (rxn01343_c0), EC 2.7.1.11
   ATP + Sedoheptulose7-phosphate -> H+ + ADP + Sedoheptulose 1,7-bisphosphate  (cytosol)

32. ATP:D-tagatose-6-phosphate 1-phosphotransferase (rxn02314_c0), EC 2.7.1.11
   ATP + D-Tagatose 6-phosphate -> H+ + ADP + D-Tagatose 1,6-biphosphate  (cytosol)

33. 3-Phospho-D-erythronate hydro-lyase (rxn02936_c0), EC 4.2.1.11
   3-Phospho-D-erythronate <-> H2O + Phosphoenol-4-deoxy-3-tetrulosonate  (cytosol)
   Genes: NZ_CP036532_1_1805867_1807093

34. ATP:D-fructose-6-phosphate 1-phosphotransferase (rxn15493_c0), EC 2.7.1.11
   ATP + 6-O-phosphonato-beta-D-fructofuranose -> H+ + ADP + 1,6-di-O-phosphonato-beta-D-fructofuranose  (cytosol)

Genes: NZ_CP036532_1_2995256_2993856, NZ_CP036532_1_1805867_1807093, NZ_CP036532_1_1957552_1956806, NZ_CP036532_1_2954053_2953058, NZ_CP036532_1_2950601_2949609, NZ_CP036532_1_2951948_2950764, NZ_CP036532_1_265936_265319